Organism: [Bacillus] selenitireducens MLS10. Proteins placed by automatic annotation (unreviewed entries).

Sub-pathway: D-glyceraldehyde 3-phosphate and glycerone phosphate from D-glucose
Step 2 of 4: glucose-6-phosphate isomerase (EC 5.3.1.9). Genes: pgi (Bsel_1199, D6XSC6)
  alpha-D-glucose 6-phosphate = beta-D-fructose 6-phosphate [RHEA:11816]
Step 3 of 4: 6-phosphofructokinase (EC 2.7.1.11). Genes: pfkA (Bsel_1349, D6XSS5), pfkA (Bsel_2008, D6XUM6)
  beta-D-fructose 6-phosphate + ATP = beta-D-fructose 1,6-bisphosphate + ADP + H(+) [RHEA:16109]

Sub-pathway: D-glyceraldehyde 3-phosphate from glycerone phosphate
Step 1 of 1: triose-phosphate isomerase (EC 5.3.1.1). Genes: tpiA (Bsel_1115, D6Y129)
  D-glyceraldehyde 3-phosphate = dihydroxyacetone phosphate [RHEA:18585]

Sub-pathway: pyruvate from D-glyceraldehyde 3-phosphate
Step 2 of 5: phosphoglycerate kinase (EC 2.7.2.3). Genes: pgk (Bsel_1114, D6Y128)
  (2R)-3-phosphoglycerate + ATP = (2R)-3-phospho-glyceroyl phosphate + ADP [RHEA:14801]
Step 3 of 5: phosphoglycerate mutase (2,3-diphosphoglycerate-dependent) (EC 5.4.2.11); phosphoglycerate mutase (2,3-diphosphoglycerate-independent) (EC 5.4.2.12). Genes: gpmI (Bsel_1116, D6Y130)
  (2R)-2-phosphoglycerate = (2R)-3-phosphoglycerate [RHEA:15901]
Step 4 of 5: phosphopyruvate hydratase (EC 4.2.1.11). Genes: eno (Bsel_1117, D6Y131)
  (2R)-2-phosphoglycerate = phosphoenolpyruvate + H2O [RHEA:10164]
Step 5 of 5: pyruvate kinase (EC 2.7.1.40). Genes: Bsel_1350 (D6XSS6)
  pyruvate + ATP = phosphoenolpyruvate + ADP + H(+) [RHEA:18157]

Pathway: glycolysis (carbohydrate degradation) in [Bacillus] selenitireducens MLS10.
